EMBL GEMs Crossiella equi NRRL B 24104: Purine and Pyrimidine Biosynthesis
Organism: Crossiella equi NRRL B 24104
21 reactions and 25 genes.
The model file names no subsystems; reactions are grouped by the subsystem or pathway that their identifiers have in BiGG, VMH, KEGG or MetaCyc, so a group may be only a fragment of its pathway.

1. Adenylosuccinate synthase, EC 6.3.4.4
   L-Aspartate + GTP + IMP -> N6-(1,2-Dicarboxyethyl)-AMP + GDP + 2 H+ + Phosphate  (cytosol)
   Genes: WP_086781356.1

2. Adenylsuccinate lyase, EC 4.3.2.2
   N6-(1,2-Dicarboxyethyl)-AMP <-> AMP + Fumarate  (cytosol)
   Genes: WP_086780554.1

3. Adenylosuccinate lyase, EC 4.3.2.2
   (S)-2-[5-Amino-1-(5-phospho-D-ribosyl)imidazole-4-carboxamido]succinate <-> 5-Amino-1-(5-Phospho-D-ribosyl)imidazole-4-carboxamide + Fumarate  (cytosol)
   Genes: WP_086780554.1

4. Phosphoribosylaminoimidazolecarboxamide formyltransferase, EC 2.1.2.3
   10-Formyltetrahydrofolate + 5-Amino-1-(5-Phospho-D-ribosyl)imidazole-4-carboxamide <-> 5-Formamido-1-(5-phospho-D-ribosyl)imidazole-4-carboxamide + 5,6,7,8-Tetrahydrofolate  (cytosol)
   Genes: WP_086782021.1

5. IMP cyclohydrolase, EC 3.5.4.10
   H2O + IMP <-> 5-Formamido-1-(5-phospho-D-ribosyl)imidazole-4-carboxamide  (cytosol)
   Genes: WP_086782021.1

6. Phosphoribosylglycinamide formyltransferase, EC 2.1.2.2
   10-Formyltetrahydrofolate + N1-(5-Phospho-D-ribosyl)glycinamide <-> N2-Formyl-N1-(5-phospho-D-ribosyl)glycinamide + H+ + 5,6,7,8-Tetrahydrofolate  (cytosol)
   Genes: WP_086782057.1

7. Phosphoribosylformylglycinamidine synthase, EC 6.3.5.3
   ATP + N2-Formyl-N1-(5-phospho-D-ribosyl)glycinamide + L-Glutamine + H2O -> ADP + 2-(Formamido)-N1-(5-phospho-D-ribosyl)acetamidine + L-Glutamate + H+ + Phosphate  (cytosol)
   Genes: WP_086784322.1 or (WP_086780560.1 and WP_086780561.1)

8. Phosphoribosylaminoimidazole synthase, EC 6.3.3.1
   ATP + 2-(Formamido)-N1-(5-phospho-D-ribosyl)acetamidine -> ADP + 5-amino-1-(5-phospho-D-ribosyl)imidazole + 2 H+ + Phosphate  (cytosol)
   Genes: WP_086785418.1

9. Aspartate carbamoyltransferase, EC 2.1.3.2
   L-Aspartate + Carbamoyl phosphate -> N-Carbamoyl-L-aspartate + H+ + Phosphate  (cytosol)
   Genes: WP_086789252.1

10. Dihydroorotase, EC 3.5.2.3
   (S)-Dihydroorotate + H2O <-> N-Carbamoyl-L-aspartate + H+  (cytosol)
   Genes: WP_086781302.1 or WP_086783929.1 or WP_086789251.1

11. CTP synthase (glutamine), EC 6.3.4.2
   ATP + L-Glutamine + H2O + UTP -> ADP + CTP + L-Glutamate + 2 H+ + Phosphate  (cytosol)
   Genes: WP_086788927.1

12. Dihydoorotic acid dehydrogenase (quinone8)
   (S)-Dihydroorotate + Ubiquinone-8 -> Orotate + Ubiquinol-8  (cytosol)
   Genes: WP_086788133.1

13. Orotate phosphoribosyltransferase, EC 2.4.2.10
   Orotidine 5'-phosphate + Diphosphate <-> Orotate + 5-Phospho-alpha-D-ribose 1-diphosphate  (cytosol)

14. Glutamine phosphoribosyldiphosphate amidotransferase, EC 2.4.2.14
   L-Glutamine + H2O + 5-Phospho-alpha-D-ribose 1-diphosphate -> L-Glutamate + Diphosphate + 5-Phospho-beta-D-ribosylamine  (cytosol)
   Genes: WP_086780606.1 or WP_086785416.1

15. Phosphoribosylglycinamide synthase, EC 6.3.4.13
   ATP + Glycine + 5-Phospho-beta-D-ribosylamine <-> ADP + N1-(5-Phospho-D-ribosyl)glycinamide + H+ + Phosphate  (cytosol)

16. Dihydroorotic acid (menaquinone-8)
   (S)-Dihydroorotate + Menaquinone 8 -> Menaquinol 8 + Orotate  (cytosol)
   Genes: WP_086788133.1

17. IMP dehydrogenase, EC 1.1.1.205
   H2O + IMP + Nicotinamide adenine dinucleotide -> H+ + Nicotinamide adenine dinucleotide - reduced + Xanthosine 5'-phosphate  (cytosol)
   Genes: WP_086780643.1 or WP_086786243.1 or (WP_086781755.1 and WP_086789522.1 and WP_086789523.1)

18. GMP synthase, EC 6.3.5.2
   ATP + Ammonium + Xanthosine 5'-phosphate -> AMP + GMP + 2 H+ + Diphosphate  (cytosol)
   Genes: WP_086787899.1

19. GMP synthase, EC 6.3.5.2
   ATP + L-Glutamine + H2O + Xanthosine 5'-phosphate -> AMP + L-Glutamate + GMP + 2 H+ + Diphosphate  (cytosol)
   Genes: WP_086787899.1 or WP_086789467.1

20. Orotidine-5'-phosphate decarboxylase, EC 4.1.1.23
   H+ + Orotidine 5'-phosphate -> CO2 + UMP  (cytosol)
   Genes: WP_086789260.1

21. Phosphoribosylaminoimidazolesuccinocarboxamide synthase, EC 6.3.2.6
   5-amino-1-(5-phospho-D-ribosyl)imidazole-4-carboxylate + L-Aspartate + ATP -> (S)-2-[5-Amino-1-(5-phospho-D-ribosyl)imidazole-4-carboxamido]succinate + ADP + H+ + Phosphate  (cytosol)
   Genes: WP_086780578.1

Genes: WP_086780554.1, WP_086781356.1, WP_086782021.1, WP_086789252.1, WP_086788927.1, WP_086788133.1, WP_086781302.1, WP_086783929.1, WP_086789251.1, WP_086782057.1, WP_086780606.1, WP_086785416.1, WP_086787899.1, WP_086789467.1, WP_086780643.1, WP_086786243.1, WP_086781755.1, WP_086789522.1, WP_086789523.1, WP_086789260.1, WP_086785418.1, WP_086780578.1, WP_086784322.1, WP_086780560.1, WP_086780561.1